# BDKRB2
Organism: Gallus gallus

Ligands in cell-cell communication lists:
- ACE (Angiotensin-converting enzyme): listed by ConnectomeDB2025; inferred from the human pair; PMID 10748135
- KNG1: listed by ConnectomeDB2025; inferred from the human pair; PMID 34518695, 35132089, 8302267